Organism: Histidinibacterium aquaticum. Proteins placed by automatic annotation (unreviewed entries).

Sub-pathway: xanthine from guanine
Step 1 of 1: guanine deaminase (EC 3.5.4.3). Genes: guaD (F3S47_17365, A0A5J5GCN7)
  guanine + H2O + H(+) = xanthine + NH4(+) [RHEA:14665]

Pathway: guanine degradation (purine metabolism) in Histidinibacterium aquaticum.
